Organism: Cedecea neteri. Proteins placed by automatic annotation (unreviewed entries).

Member: tRNA (guanine(46)-N(7))-methyltransferase (EC 2.1.1.33). Genes: trmB (JT31_15735, A0A089Q043)
  guanosine(46) in tRNA + S-adenosyl-L-methionine = N(7)-methylguanosine(46) in tRNA + S-adenosyl-L-homocysteine [RHEA:42708]

Pathway: N(7)-methylguanine-tRNA biosynthesis (trna modification) in Cedecea neteri.
